2-deoxy-D-ribose 1-phosphate degradation in Haloferax sulfurifontis ATCC BAA-897

Class: Carbohydrate degradation. Proteins placed by automatic annotation (unreviewed entries).

Sub-pathway: D-glyceraldehyde 3-phosphate and acetaldehyde from 2-deoxy-alpha-D-ribose 1-phosphate
Step 2 of 2: deoxyribose-phosphate aldolase (EC 4.1.2.4). Genes: deoC (C441_12125, M0I4Z4)
  2-deoxy-D-ribose 5-phosphate = D-glyceraldehyde 3-phosphate + acetaldehyde [RHEA:12821]
